Organism: Amycolatopsis eburnea. Proteins placed by automatic annotation (unreviewed entries).

Member: ribonucleoside-diphosphate reductase (EC 1.17.4.1). Genes: EIY87_20695 (A0A3R9F914), EIY87_20700 (A0A3R9KKR1)
  a 2'-deoxyribonucleoside 5'-diphosphate + [thioredoxin]-disulfide + H2O = a ribonucleoside 5'-diphosphate + [thioredoxin]-dithiol [RHEA:23252]

Pathway: DNA replication (genetic information processing) in Amycolatopsis eburnea.
